A KEGG organism pathway
Organism: Methanoregula formicica (Prokaryotes > Archaea > Methanobacteriota > Methanoregula)
Genes are placed on KEGG's reference pathway by orthology. The organism may not use every step.

[Genes]
  Metfor_0228: acyl-CoA synthetase (AMP-forming)/AMP-acid ligase II [K01897; EC 6.2.1.3]
  Metfor_2261: Zn-finger containing NTP pyrophosphohydrolase [K03426; EC 3.6.1.22]
  Metfor_0495: mevalonate kinase [K00869; EC 2.7.1.36]
  Metfor_1182: superoxide dismutase [K04564; EC 1.15.1.1]
  Metfor_2788: superoxide dismutase [K04564; EC 1.15.1.1]

This pathway is Peroxisome - Methanoregula formicica.
KEGG pathway mfo04146
Class: Cellular Processes > Transport and catabolism
